UMP biosynthesis via de novo pathway in Corynebacterium auriscanis

Class: Pyrimidine metabolism. Proteins placed by automatic annotation (unreviewed entries).

Sub-pathway: (S)-dihydroorotate from bicarbonate
Step 1 of 3: carbamoyl-phosphate synthase (glutamine-hydrolyzing) (EC 6.3.5.5); glutaminase (EC 3.5.1.2). Genes: carA (MA47_01420, A0A0A2DJA5)
  hydrogencarbonate + L-glutamine + 2 ATP + H2O = carbamoyl phosphate + L-glutamate + 2 ADP + phosphate + 2 H(+) [RHEA:18633]
  L-glutamine + H2O = L-glutamate + NH4(+) [RHEA:15889]
Step 3 of 3: dihydroorotase (EC 3.5.2.3). Genes: pyrC (MA47_01415, A0A0A2DNF7)
  (S)-dihydroorotate + H2O = N-carbamoyl-L-aspartate + H(+) [RHEA:24296]

Sub-pathway: orotate from (S)-dihydroorotate (quinone route)
Step 1 of 1: dihydroorotate dehydrogenase (quinone) (EC 1.3.5.2). Genes: pyrD (MA47_00030, A0A0A2DJG6)
  (S)-dihydroorotate + a quinone = orotate + a quinol [RHEA:30187]

Sub-pathway: UMP from orotate
Step 1 of 2: orotate phosphoribosyltransferase (EC 2.4.2.10). Genes: pyrE (MA47_10840, A0A0A2DJS1)
  orotidine 5'-phosphate + diphosphate = orotate + 5-phospho-alpha-D-ribose 1-diphosphate [RHEA:10380]
Step 2 of 2: orotidine-5'-phosphate decarboxylase (EC 4.1.1.23). Genes: MA47_01430 (A0A0A2DMX3)
  orotidine 5'-phosphate + H(+) = UMP + CO2 [RHEA:11596]
